Organism: Pseudomonas anguilliseptica. Proteins placed by automatic annotation (unreviewed entries).

Sub-pathway: protoheme from protoporphyrin-IX
Step 1 of 1: protoporphyrin ferrochelatase (EC 4.98.1.1); coproporphyrin ferrochelatase (EC 4.99.1.9). Genes: hemH (SAMN05421553_0242, A0A1H4PD80)
  heme b + 2 H(+) = protoporphyrin IX + Fe(2+) [RHEA:22584]
  Fe-coproporphyrin III + 2 H(+) = coproporphyrin III + Fe(2+) [RHEA:49572]

Not placed at a step:
Other members. Genes: SAMN05421553_1271 (A0A1H4UJG6)

Pathway: protoheme biosynthesis (porphyrin-containing compound metabolism) in Pseudomonas anguilliseptica.
